L-arabinose degradation via L-ribulose in Microbacterium paludicola

Class: Carbohydrate degradation. Proteins placed by automatic annotation (unreviewed entries).

Sub-pathway: D-xylulose 5-phosphate from L-arabinose (bacterial route)
Step 1 of 3: L-arabinose isomerase (EC 5.3.1.4). Genes: araA (E4U02_02210, A0A4Y9FYC7)
  beta-L-arabinopyranose = L-ribulose [RHEA:14821]
